# Polyketide sugar unit biosynthesis - Methylomagnum ishizawai
KEGG pathway misz00523
Organism: Methylomagnum ishizawai (Prokaryotes > Bacteria > other Gammaproteobacteria > Methylomagnum)
The steps and any description are KEGG's general ones. This genome's genes are matched to them by orthology.
Class: Metabolism > Metabolism of terpenoids and polyketides

dTDP-L-Rha biosynthesis, Glc-1P => dTDP-L-Rha (module M00793, complete in this genome):
(1) D-Glucose 1-phosphate => dTDP-glucose. dTTP + D-Glucose 1-phosphate <=> Diphosphate + dTDP-glucose (R02328, EC 2.7.7.24). Catalysed by glucose-1-phosphate thymidylyltransferase: rmlA (MishRS11D_13220).
(2) dTDP-glucose => dTDP-4-oxo-6-deoxy-D-glucose. dTDP-glucose <=> dTDP-4-oxo-6-deoxy-D-glucose + H2O (R06513, EC 4.2.1.46). Catalysed by dTDP-glucose 4,6-dehydratase: MishRS11D_13210.
(3) dTDP-4-oxo-6-deoxy-D-glucose <=> dTDP-4-dehydro-beta-L-rhamnose (R06514, EC 5.1.3.13). Catalysed by dTDP-4-dehydrorhamnose 3,5-epimerase: rmlC (MishRS11D_13230), wbcA (MishRS11D_15720).
(4) dTDP-4-dehydro-beta-L-rhamnose => dTDP-L-rhamnose. dTDP-L-rhamnose + NADP+ <=> dTDP-4-dehydro-beta-L-rhamnose + NADPH + H+ (R02777, EC 1.1.1.133). Catalysed by dTDP-4-dehydrorhamnose reductase: MishRS11D_13240.

Compounds on the reference map, across all species:
D-Glucose 1-phosphate; dTDP-4-dehydro-beta-L-rhamnose; dTDP-glucose; dTDP-6-deoxy-beta-L-talose; dTDP-L-rhamnose; dTDP-4-amino-4,6-dideoxy-D-glucose; dTDP-D-glucuronate; dTDP-3,4-dioxo-2,6-dideoxy-D-glucose; dTDP-D-fucose; dTDP-4-dimethylamino-4,6-dideoxy-5-C-methyl-D-allose; dTDP-4-oxo-5-C-methyl-L-rhamnose; dTDP-4-amino-4,6-dideoxy-5-C-methyl-D-allose; dTDP-4-oxo-6-deoxy-D-glucose; dTDP-3-oxo-6-deoxy-D-glucose; dTDP-3-oxo-4,6-dideoxy-D-glucose; dTDP-3-amino-3,4,6-trideoxy-D-glucose; dTDP-D-desosamine; dTDP-6-deoxy-D-allose; dTDP-3-methyl-4-oxo-2,6-dideoxy-L-allose; dTDP-L-mycarose; Maltol; dTDP-L-megosamine; dTDP-L-olivose; dTDP-L-oleandrose; dTDP-4-oxo-2,6-dideoxy-D-glucose; dTDP-3-amino-3,6-dideoxy-D-glucose; dTDP-4-oxo-6-deoxy-D-allose; dTDP-4-oxo-2,6-dideoxy-L-mannose; dTDP-4-oxo-2,6-dideoxy-D-allose; dTDP-D-mycaminose; dTDP-3-amino-2,3,6-trideoxy-4-keto-D-glucose; dTDP-5-dimethyl-L-lyxose; dTDP-3-oxo-2,6-dideoxy-D-glucose; dTDP-2,6-dideoxy-D-kanosamine; dTDP-D-angolosamine; dTDP-4-oxo-2,3,6-trideoxy-D-glucose; dTDP-4-amino-2,3,4,6-tetradeoxy-D-glucose; dTDP-D-forosamine; dTDP-3-methyl-4-oxo-2,6-dideoxy-D-glucose; dTDP-3-amino-3,6-dideoxy-alpha-D-galactopyranose; dTDP-3-dimethylamino-3,6-dideoxy-alpha-D-galactopyranose; dTDP-3-dehydro-6-deoxy-alpha-D-galactopyranose; dTDP-3-acetamido-3,6-dideoxy-alpha-D-galactopyranose; dTDP-alpha-D-fucofuranose; dTDP-3-O-methyl-4-oxo-2,6-dideoxy-L-mannose; dTDP-3-N,N-dimethylamino-2,3,6-trideoxy-4-keto-D-glucose; dTDP-3-N,N-dimethylamino-4-oxo-2,3,6-trideoxy-L-allose; dTDP-4-hydroxyamino-4,6-dideoxy-alpha-D-glucose; dTDP-4-deoxy-4-thio-alpha-D-digitoxose; dTDP-3-O-methyl-beta-L-rhamnose; dTDP-4-oxo-alpha-D-xylose; dTDP-4-oxo-2-deoxy-alpha-D-pentos-2-ene; dTDP-4-oxo-2-deoxy-beta-L-xylose; dTDP-4-amino-2,4-dideoxy-beta-L-xylose; dTDP-4-methylamino-2,4-dideoxy-beta-L-xylose; dTDP-4-ethylamino-3-O-methyl-2,4-dideoxy-L-threo-pentopyranose; dTDP-3-methyl-4-oxo-alpha-D-ribopyranose; dTDP-madurosamine

Modules complete in this genome:
- dTDP-L-Rha biosynthesis, Glc-1P => dTDP-L-Rha (M00793)

Related pathways:
- Novobiocin biosynthesis; Amino sugar and nucleotide sugar metabolism; Streptomycin biosynthesis
